NOD2: predicted functional interactions
Reactome functional interaction network. Organism: Homo sapiens.

NOD2 has a predicted functional interaction (classifier score) with CASP1 (0.94), NLRC4 (0.89), NOD1 (0.90), XIAP (0.88).